A KEGG organism pathway
Organism: Iamia majanohamensis (Prokaryotes > Bacteria > Actinomycetota > Iamia)
Derived from the reference map by orthology, which does not show that the pathway is active here.

Reaction sequence 1 (genes listed for only part of it)
1) Glycine => L-Serine. 5,10-Methylenetetrahydrofolate + Glycine + H2O <=> Tetrahydrofolate + L-Serine (R00945, EC 2.1.2.1). Catalysed by glycine hydroxymethyltransferase: PO878_18245.
2) L-Serine => Hydroxypyruvate. Reaction R00588. No gene is listed for this step.
3) Hydroxypyruvate => D-Glycerate. Reaction R01388. No gene is listed for this step.
4) D-Glycerate => 2-Phospho-D-glycerate. Reaction R08572. No gene is listed for this step.
5) 2-Phospho-D-glycerate <=> Phosphoenolpyruvate. 2-Phospho-D-glycerate <=> Phosphoenolpyruvate + H2O (R00658, EC 4.2.1.11). Catalysed by enolase 1/2/3: eno (PO878_06760).
6) Phosphoenolpyruvate => Oxaloacetate. Orthophosphate + Oxaloacetate <=> H2O + Phosphoenolpyruvate + CO2 (R00345, EC 4.1.1.31). Catalysed by phosphoenolpyruvate carboxylase: ppc (PO878_02560).
7) Oxaloacetate => (S)-Malate. (S)-Malate + NAD+ <=> Oxaloacetate + NADH + H+ (R00342, EC 1.1.1.37). Catalysed by malate dehydrogenase: PO878_01885.
8) (S)-Malate => L-Malyl-CoA. Reaction R01256. No gene is listed for this step.
9) L-Malyl-CoA => Glyoxylate. L-Malyl-CoA <=> Acetyl-CoA + Glyoxylate (R00473, EC 4.1.3.24). Catalysed by malyl-CoA/(S)-citramalyl-CoA lyase: PO878_12810.
10) Glyoxylate => Glycine. Reaction R00588. No gene is listed for this step.

Reaction sequence 2 (genes listed for only part of it)
1) 3-Phospho-D-glycerate => 3-Phosphonooxypyruvate. 3-Phospho-D-glycerate + NAD+ <=> 3-Phosphonooxypyruvate + NADH + H+ (R01513, EC 1.1.1.95). Catalysed by D-3-phosphoglycerate dehydrogenase / 2-oxoglutarate reductase: serA (PO878_17810).
2) 3-Phosphonooxypyruvate => O-Phospho-L-serine. O-Phospho-L-serine + 2-Oxoglutarate <=> 3-Phosphonooxypyruvate + L-Glutamate (R04173, EC 2.6.1.52). Catalysed by phosphoserine aminotransferase: serC (PO878_17830).
3) O-Phospho-L-serine => L-Serine. Reaction R00582. No gene is listed for this step.

Further reactions
* Acetate <=> Acetyl-CoA. ATP + Acetate + CoA <=> AMP + Diphosphate + Acetyl-CoA (R00235, EC 6.2.1.1). Catalysed by acetyl-CoA synthetase: acs (PO878_19620).
* 5-Amino-6-(1-D-ribitylamino)uracil => 5-Amino-5-(4-hydroxybenzyl)-6-(D-ribitylimino)-5,6-dihydrouracil. 5-Amino-6-(1-D-ribitylamino)uracil + L-Tyrosine + S-Adenosyl-L-methionine <=> 5-Amino-5-(4-hydroxybenzyl)-6-(D-ribitylimino)-5,6-dihydrouracil + Iminoglycine + L-Methionine + 5'-Deoxyadenosine (R12161, EC 2.5.1.147). Catalysed by FO synthase: PO878_10650.
* 5-Amino-5-(4-hydroxybenzyl)-6-(D-ribitylimino)-5,6-dihydrouracil => 7,8-Didemethyl-8-hydroxy-5-deazariboflavin. 5-Amino-5-(4-hydroxybenzyl)-6-(D-ribitylimino)-5,6-dihydrouracil + S-Adenosyl-L-methionine <=> 7,8-Didemethyl-8-hydroxy-5-deazariboflavin + Ammonia + L-Methionine + 5'-Deoxyadenosine (R12162, EC 4.3.1.32). Catalysed by FO synthase: PO878_10650.
* (2S)-Lactyl-2-diphospho-5'-guanosine + 7,8-Didemethyl-8-hydroxy-5-deazariboflavin => Coenzyme F420-0. 7,8-Didemethyl-8-hydroxy-5-deazariboflavin + (2S)-Lactyl-2-diphospho-5'-guanosine <=> Coenzyme F420-0 + GMP (R09398, EC 2.7.8.28). Catalysed by LPPG:FO 2-phospho-L-lactate transferase: cofD (PO878_14425).
* Coenzyme F420-0 => Coenzyme F420-1. Coenzyme F420-0 + GTP + L-Glutamate <=> Coenzyme F420-1 + GDP + Orthophosphate (R09399, EC 6.3.2.31). Catalysed by dehydro coenzyme F420 reductase / coenzyme F420-0:L-glutamate ligase / coenzyme F420-1:gamma-L-glutamate ligase: cofE (PO878_14430).
* Coenzyme F420-1 => Coenzyme F420. Coenzyme F420-1 + GTP + L-Glutamate <=> Coenzyme F420 + GDP + Orthophosphate (R09400, EC 6.3.2.34). Catalysed by dehydro coenzyme F420 reductase / coenzyme F420-0:L-glutamate ligase / coenzyme F420-1:gamma-L-glutamate ligase: cofE.
* (2R)-3-Sulfolactate => 3-Sulfopyruvate. (2R)-3-Sulfolactate + NAD+ <=> 3-Sulfopyruvate + NADH + H+ (R07136, EC 1.1.1.37). Catalysed by malate dehydrogenase: PO878_01885.
* Glycerone phosphate <=> D-Fructose 1,6-bisphosphate. D-Fructose 1,6-bisphosphate <=> Glycerone phosphate + D-Glyceraldehyde 3-phosphate (R01068, EC 4.1.2.13). Catalysed by fructose-bisphosphate aldolase, class I: PO878_10335.
* D-Fructose 1,6-bisphosphate => D-Fructose 6-phosphate. D-Fructose 1,6-bisphosphate + H2O <=> D-Fructose 6-phosphate + Orthophosphate (R00762, EC 3.1.3.11). Catalysed by fructose-1,6-bisphosphatase II: glpX (PO878_18160).
* D-Fructose 6-phosphate => D-Fructose 1,6-bisphosphate. ATP + D-Fructose 6-phosphate <=> ADP + D-Fructose 1,6-bisphosphate (R00756, EC 2.7.1.11). Catalysed by ATP-dependent phosphofructokinase / diphosphate-dependent phosphofructokinase: PO878_12175.
* L-Serine => 5,10-Methylenetetrahydromethanopterin. L-Serine + 5,6,7,8-Tetrahydromethanopterin <=> 5,10-Methylenetetrahydromethanopterin + Glycine + H2O (R09099, EC 2.1.2.1). Catalysed by glycine hydroxymethyltransferase: PO878_18245.
* 2-Phospho-D-glycerate <=> 3-Phospho-D-glycerate (R01518, EC 5.4.2.11, 5.4.2.12). Catalysed by 2,3-bisphosphoglycerate-dependent phosphoglycerate mutase: gpmA (PO878_00900); 2,3-bisphosphoglycerate-dependent phosphoglycerate mutase: PO878_19945; 2,3-bisphosphoglycerate-independent phosphoglycerate mutase: PO878_18300.
* Enolpyruvoyl-2-diphospho-5'-guanosine + 7,8-Didemethyl-8-hydroxy-5-deazariboflavin => Dehydro coenzyme F420-0. Enolpyruvoyl-2-diphospho-5'-guanosine + 7,8-Didemethyl-8-hydroxy-5-deazariboflavin <=> GMP + Dehydro coenzyme F420-0 (R12648, EC 2.7.8.28). Catalysed by LPPG:FO 2-phospho-L-lactate transferase: cofD.
* Dehydro coenzyme F420-0 => Coenzyme F420-0. Coenzyme F420-0 + FMN <=> Dehydro coenzyme F420-0 + Reduced FMN (R12720, EC 1.3.8.17). Catalysed by dehydro coenzyme F420 reductase / coenzyme F420-0:L-glutamate ligase / coenzyme F420-1:gamma-L-glutamate ligase: cofE.
* Coenzyme F420 => Reduced coenzyme F420. Coenzyme F420 + Hydrogen <=> Reduced coenzyme F420 (R03025, EC 1.12.98.1). Catalysed by coenzyme F420 hydrogenase subunit beta: PO878_03235.
* S-(Hydroxymethyl)glutathione => S-Formylglutathione. S-(Hydroxymethyl)glutathione + NAD+ <=> S-Formylglutathione + NADH + H+ (R06983, EC 1.1.1.284). Catalysed by S-(hydroxymethyl)glutathione dehydrogenase / alcohol dehydrogenase: PO878_02810, PO878_16435.

Compounds on the reference map, across all species
CO2; Pyruvate; Acetyl-CoA; Acetate; Oxaloacetate; Glycine; Glyoxylate; Formate; L-Serine; Formaldehyde; Phosphoenolpyruvate; L-Tyrosine; D-Fructose 6-phosphate; Tetrahydrofolate; Glycerone phosphate; D-Glyceraldehyde 3-phosphate; Methanol; 5,10-Methylenetetrahydrofolate; (S)-Malate; Hydroxypyruvate; Glycerone; 3-Phospho-D-glycerate; D-Ribulose 5-phosphate; Methylamine; Acetyl phosphate; D-Xylulose 5-phosphate; CO; D-Glycerate; 2-Oxoadipate; D-Fructose 1,6-bisphosphate; Tyramine; Dimethylamine; Trimethylamine; Sulfoacetaldehyde; 2-Phospho-D-glycerate; Methanofuran; Coenzyme F420; Formylmethanofuran; O-Phospho-L-serine; S-Formylglutathione; N-Methyl-L-glutamate; Reduced coenzyme F420; Trimethylamine N-oxide; 5,6,7,8-Tetrahydromethanopterin; 5-Formyl-5,6,7,8-tetrahydromethanopterin; Methane; 3-Phosphonooxypyruvate; Coenzyme M; 2-(Methylthio)ethanesulfonate; 5,10-Methenyltetrahydromethanopterin; L-Malyl-CoA; 5,10-Methylenetetrahydromethanopterin; 5-Methyl-5,6,7,8-tetrahydromethanopterin; Coenzyme B; 5-Amino-6-(1-D-ribitylamino)uracil; Coenzyme M 7-mercaptoheptanoylthreonine-phosphate heterodisulfide; 3-Sulfopyruvate; D-arabino-Hex-3-ulose 6-phosphate; (2R)-O-Phospho-3-sulfolactate; (2R)-3-Sulfolactate; S-(Hydroxymethyl)glutathione; (R)-(Homo)2-citrate; 2-Oxopimelate; 2-Oxosuberate; 7-Oxoheptanoic acid; 7-Mercaptoheptanoic acid; 7-Mercaptoheptanoylthreonine; (-)-threo-Iso(homo)2-citrate; (R)-(Homo)3-citrate; (-)-threo-Iso(homo)3-citrate; 5-Methyl-H4SPT; Tetrahydrosarcinapterin; Coenzyme F420-3; Coenzyme F420-1; Coenzyme F420-0; 7,8-Didemethyl-8-hydroxy-5-deazariboflavin; (2S)-Lactyl-2-diphospho-5'-guanosine; (2S)-2-Phospholactate; cis-(Homo)2-aconitate; cis-(Homo)3-aconitate; gamma-Glutamyltyramine; (5-Formylfuran-3-yl)methyl phosphate; [5-(Aminomethyl)furan-3-yl]methyl phosphate; [5-(Aminomethyl)furan-3-yl]methyl diphosphate; (4-{4-[2-(gamma-L-Glutamylamino)ethyl]phenoxymethyl}furan-2-yl)methanamine; 5-Amino-5-(4-hydroxybenzyl)-6-(D-ribitylimino)-5,6-dihydrouracil; Dehydro coenzyme F420-0; Enolpyruvoyl-2-diphospho-5'-guanosine

Name of this pathway: Methane metabolism - Iamia majanohamensis
KEGG pathway ima00680
Class: Metabolism > Energy metabolism

Methane is metabolized principally by methanotrophs and methanogens in the global carbon cycle. Methanotrophs consume methane as the only source of carbon, while methanogens produce methane as a metabolic byproduct. Methylotrophs, which are microorganisms that can obtain energy for growth by oxidizing one-carbon compounds, such as methanol and methane, are situated between methanotrophs and methanogens. Methanogens can obtain energy for growth by converting a limited number of substrates to methane under anaerobic conditions. Three types of methanogenic pathways are known: CO2 to methane, methanol to methane, and acetate to methane. Methanogens use 2-mercaptoethanesulfonate (CoM; coenzyme M) as the terminal methyl carrier in methanogenesis and have four enzymes for CoM biosynthesis. Coenzyme B-Coenzyme M heterodisulfide reductase (Hdr), requiring for the final reaction steps of methanogenic pathway, is divided into two types: cytoplasmic HdrABC in most methanogens and membrane-bound HdrED in Methanosarcina species. In methanotrophs and methyltrophs methane is oxidized to form formaldehyde, which is at the diverging point for further oxidation to CO2 for energy source and assimilation for biosynthesis. There are three pathways that convert formaldehyde to C2 or C3 compounds: serine pathway, ribulose monophosphate pathway, and xylulose monophosphate pathway. The first two pathways are found in prokaryotes and the third is found in yeast. As a special case of methylotrophs, various amines can be used as carbon sources in trimethylamine metabolism.

Related pathways
* Glycolysis / Gluconeogenesis; Pentose phosphate pathway; Glycine, serine and threonine metabolism; Lysine biosynthesis; Glyoxylate and dicarboxylate metabolism; Other carbon fixation pathways; Riboflavin metabolism; Folate biosynthesis; Nitrogen metabolism; Sulfur metabolism
